D-alanine biosynthesis in Rheinheimera pacifica

Class: Amino-acid biosynthesis. Proteins placed by automatic annotation (unreviewed entries).

Sub-pathway: D-alanine from L-alanine
Step 1 of 1: alanine racemase (EC 5.1.1.1). Genes: SAMN05660691_00447 (A0A1H6JD66)
  L-alanine = D-alanine [RHEA:20249]
